Teichoic acid biosynthesis - Flaviramulus sp. BrNp1-15
KEGG pathway sabu00552
Organism: Flaviramulus sp. BrNp1-15 (Prokaryotes > Bacteria > Bacteroidota > Flaviramulus)
The steps and any description are KEGG's general ones. This genome's genes are matched to them by orthology.
Class: Metabolism > Glycan biosynthesis and metabolism

Reactions
- di-trans,poly-cis-Undecaprenyl diphosphate => di-trans,poly-cis-Undecaprenyl phosphate. di-trans,poly-cis-Undecaprenyl diphosphate + H2O <=> di-trans,poly-cis-Undecaprenyl phosphate + Orthophosphate (R05627, EC 3.6.1.27). Catalysed by undecaprenyl-diphosphatase: MBM09_03320; undecaprenyl-diphosphatase: MBM09_11520.
